One subsystem of Gut microbiome atlas model msp_0717, a genome-scale metabolic model of unclassified Ruminococcus (metagenomic species pangenome msp_0717): 4 reactions.
The model file names no subsystems; reactions are grouped by the subsystem or pathway that their identifiers have in BiGG, VMH, KEGG or MetaCyc, so a group may be only a fragment of its pathway.

1. Taurocholate amidohydrolase, EC 3.5.1.24
   H2O + Taurocholate ⇌ Taurine + Cholate  (cytosol)

2. chenodeoxycholoyltaurine amidohydrolase, EC 3.5.1.24, 3.5.1.74
   H2O + Taurochenodeoxycholate ⇌ Taurine + Chenodiol  (cytosol)

3. Glycochenodeoxycholate amidohydrolase, EC 3.5.1.24
   H2O + Glycochenodeoxycholate ⇌ Glycine + Chenodiol  (cytosol)

4. Glycocholate amidohydrolase, EC 3.5.1.24
   H2O + Glycocholate ⇌ Glycine + Cholate  (cytosol)

Subsystem: Primary bile acid biosynthesis